Cytokinins 9-N-glucoside biosynthesis

Organism: Coffea canephora
Source: Plant Reactome R-CCN-1119375; GO: cytokinin biosynthetic process (GO:0009691)

Inferred computationally, by protein orthology, from the curated rice pathway; names of forms and residue numbers follow that pathway's proteins.

Part of: Hormone signaling, transport, and metabolism

Steps (the source gives no order):

Reaction 1: trans-zeatin+UDP-D-glucose->trans-zeatin-9-N-glucoside+UDP
Reaction: trans-zeatin + UDP-Glc => trans-zeatin-9-N-glucoside + UDP
Compartment: cytosol
Where:
  UDP-Glc = UDP-alpha-D-glucose(2-)
  trans-zeatin-9-N-glucoside = 9-(alpha-D-glucosyl)-trans-zeatin

Reaction 2: dihydrozeatin+UDP-D-glucose->dihydrozeatin-9-N-glucoside+UDP
Reaction: dihydrozeatin + UDP-Glc => dihydrozeatin-9-N-glucoside + UDP
Compartment: cytosol
Where:
  dihydrozeatin-9-N-glucoside = 9-(alpha-D-glucosyl)dihydrozeatin

Reaction 3: isopentenyladenine+UDP-D-glucose->isopentenyladenine-9-N-glucoside+UDP
Reaction: isopentenyladenine + UDP-Glc => isopentenyladenine-9-N-glucoside + UDP
Compartment: cytosol
Catalysed by: UDP glucosyltransferase, hexosyltransferase activity (EC 2.4.1)
Where:
  isopentenyladenine = N(6)-dimethylallyladenine
  isopentenyladenine-9-N-glucoside = 9-(alpha-D-glucosyl)-N(6)-isopentenyladenine
  UDP glucosyltransferase = any of Homologues of cytokinin-N-glucosyltransferase (LOC_OS07G13800.1), Homologues of UDP-glucoronosyl and UDP-glucosyl transferase domain containing protein (LOC_OS07G13770.1), GSCOC_T00042986001
  Homologues of cytokinin-N-glucosyltransferase (LOC_OS07G13800.1) = any of GSCOC_T00023821001, GSCOC_T00025462001, GSCOC_T00020749001, GSCOC_T00030945001, GSCOC_T00025467001, GSCOC_T00025463001, GSCOC_T00028327001, GSCOC_T00025473001, GSCOC_T00030034001, GSCOC_T00030949001
  Homologues of UDP-glucoronosyl and UDP-glucosyl transferase domain containing protein (LOC_OS07G13770.1) = any of GSCOC_T00023821001, GSCOC_T00020749001, GSCOC_T00030945001, GSCOC_T00025467001, GSCOC_T00025463001, GSCOC_T00028327001, GSCOC_T00025473001, GSCOC_T00030034001, GSCOC_T00030949001

Reaction 4: benzyladenine+UDP-D-glucose->benzyladenine-9-N-glucoside+UDP
Reaction: benzyladenine + UDP-Glc => benzyladenine-9-N-glucoside + UDP
Compartment: cytosol
Where:
  benzyladenine = N-benzyladenine
  benzyladenine-9-N-glucoside = N-benzyl-9-(alpha-D-glucosyl)adenine

Reaction 5: kinetin+UDP-D-glucose->kinetin-9-N-glucoside+UDP
Reaction: kinetin + UDP-Glc => kinetin-9-N-glucoside + UDP
Compartment: cytosol
Where:
  kinetin-9-N-glucoside = 9-(alpha-D-glucosyl)kinetin

Reaction 6: cis-zeatin+UDP-D-glucose->cis-zeatin-9-N-glucoside+UDP
Reaction: cis-zeatin + UDP-Glc => cis-zeatin-9-N-glucoside + UDP
Compartment: cytosol
Where:
  cis-zeatin-9-N-glucoside = 9-(alpha-D-glucosyl)-cis-zeatin

Members (11): GSCOC_T00020749001, GSCOC_T00023821001, GSCOC_T00025462001, GSCOC_T00025463001, GSCOC_T00025467001, GSCOC_T00025473001, GSCOC_T00028327001, GSCOC_T00030034001, GSCOC_T00030945001, GSCOC_T00030949001, GSCOC_T00042986001